Pathway: Teichoic acid biosynthesis - Rhizobium gallicum bv. gallicum
KEGG pathway rga00552
Organism: Rhizobium gallicum bv. gallicum (Prokaryotes > Bacteria > Alphaproteobacteria > Rhizobium)
Genes are placed on KEGG's reference pathway by orthology. The organism may not use every step.
Class: Metabolism > Glycan biosynthesis and metabolism

Reactions
  di-trans,poly-cis-Undecaprenyl diphosphate => di-trans,poly-cis-Undecaprenyl phosphate. di-trans,poly-cis-Undecaprenyl diphosphate + H2O <=> di-trans,poly-cis-Undecaprenyl phosphate + Orthophosphate (R05627, EC 3.6.1.27). Catalysed by undecaprenyl-diphosphatase: uppP (RGR602_CH00326).
